IMP biosynthesis via salvage pathway in Pontiella desulfatans

Class: Purine metabolism. Proteins placed by automatic annotation (unreviewed entries).

Sub-pathway: IMP from hypoxanthine
Step 1 of 1: hypoxanthine phosphoribosyltransferase (EC 2.4.2.8). Genes: hpt (PDESU_05095, A0A6C2UAW8)
  GMP + diphosphate = guanine + 5-phospho-alpha-D-ribose 1-diphosphate [RHEA:25424]
  IMP + diphosphate = hypoxanthine + 5-phospho-alpha-D-ribose 1-diphosphate [RHEA:17973]
